EMBL GEMs Bifidobacterium minimum LMG 11592: Methylglyoxal Metabolism
Organism: Bifidobacterium minimum LMG 11592
3 reactions and 3 genes.
The model file names no subsystems; reactions are grouped by the subsystem or pathway that their identifiers have in BiGG, VMH, KEGG or MetaCyc, so a group may be only a fragment of its pathway.

- Dihydroxyacetone phosphate -> Methylglyoxal + Phosphate in the cytosol. Methylglyoxal synthase (EC 4.2.3.3), encoded by WP_022860918.1 (can also be spontaneous).
- H+ + Methylglyoxal + NADPH -> Acetol + NADP+ in the cytosol. Aldose reductase (methylglyoxal) (EC 1.1.1.-), encoded by WP_022861415.1.
- H+ + Methylglyoxal + NADH -> D-Lactaldehyde + NAD+ in the cytosol. D-Lactaldehyde:NAD+ 1-oxidoreductase (EC 1.1.1.79), encoded by WP_022861413.1.